One subsystem of AGORA2 Enterococcus faecalis ERR1203928, a genome-scale metabolic model of Enterococcus faecalis ERR1203928, version 2.01: 15 reactions and 7 genes.

reaction | equation | compartment | EC | gene rule | PMID
(S)-2-methylbutanoyl-CoA:enzyme N6-(dihydrolipoyl)lysine S-(2-methylbutanoyl)transferase | 2-methylbutanoyl-CoA(4-) + dihydrolipoamide <-> S-(2-Methylbutanoyl)-dihydrolipoamide + CoA | cytosol | 2.3.1.168 | ERR1203928.contigs.RAST.CDS.2218 | -
3-methylbutanoyl-CoA:enzyme N6-(dihydrolipoyl)lysine | dihydrolipoamide + Isovaleryl-CoA <-> S-(2-Methylbutanoyl)-dihydrolipoamide + CoA | cytosol | 2.3.1.168 | ERR1203928.contigs.RAST.CDS.2218 | -
LPAMMBT2 | 2-Methyl-1-hydroxybutyl-TPP + lipoamide <-> S-(2-Methylbutanoyl)-dihydrolipoamide + Thiamine diphosphate | cytosol | 1.2.4.4 | ERR1203928.contigs.RAST.CDS.2216 and ERR1203928.contigs.RAST.CDS.2217 | -
Branched-chain alpha-keto acid dehydrogenase, E1 component, beta subunit (EC 1.2.4.4) | 3-methyl-2-oxobutanoate + H+ + Thiamine diphosphate -> 2-Methyl-1-hydroxypropyl-TPP + CO2 | cytosol | 1.2.4.4 | ERR1203928.contigs.RAST.CDS.2217 and ERR1203928.contigs.RAST.CDS.2216 | -
LPAMMPT | 2-Methyl-1-hydroxypropyl-TPP + lipoamide <-> S-(2-Methylpropanoyl)-dihydrolipoamide + Thiamine diphosphate | cytosol | 1.2.4.4 | ERR1203928.contigs.RAST.CDS.2216 and ERR1203928.contigs.RAST.CDS.2217 | -
2-methylpropanoyl-coa[c]:enzyme N6-(dihydrolipoyl)lysine | dihydrolipoamide + isobutyryl-CoA(4-) <-> S-(2-Methylpropanoyl)-dihydrolipoamide + CoA | cytosol | 2.3.1.168 | ERR1203928.contigs.RAST.CDS.2218 | -
3 methyl 2 oxopentanoate decarboxylase | 3-methyl-2-oxopentanoate + H+ + Thiamine diphosphate -> 2-Methyl-1-hydroxybutyl-TPP + CO2 | cytosol | 1.2.4.4 | ERR1203928.contigs.RAST.CDS.2217 and ERR1203928.contigs.RAST.CDS.2216 | -
4-methyl-2-oxopentanoate decarboxylase | 4-methyl-2-oxopentanoate + H+ + Thiamine diphosphate -> 3-Methyl-1-hydroxybutyl-TPP + CO2 | cytosol | 1.2.4.4 | ERR1203928.contigs.RAST.CDS.2216 and ERR1203928.contigs.RAST.CDS.2217 | -
LPAMMBT | 3-Methyl-1-hydroxybutyl-TPP + lipoamide <-> S-(3-Methylbutanoyl)-dihydrolipoamide + Thiamine diphosphate | cytosol | 1.2.4.4 | ERR1203928.contigs.RAST.CDS.2216 and ERR1203928.contigs.RAST.CDS.2217 | -
pyruvatethiamin diphosphate acetaldehydetransferase | H+ + Pyruvate + Thiamine diphosphate -> CO2 + Hydroxy ethyl Thiamin diphosphate | cytosol | 2.2.1.6 | ERR1203928.contigs.RAST.CDS.1900 or (ERR1203928.contigs.RAST.CDS.2047 and ERR1203928.contigs.RAST.CDS.2046) | -
2-Acetolactate pyruvate-lyase (carboxylating) | (S)-2-Acetolactate + Thiamine diphosphate <-> Hydroxy ethyl Thiamin diphosphate + Pyruvate | cytosol | 2.2.1.6 | ERR1203928.contigs.RAST.CDS.1900 | -
Lipoamide synthase | S-Acetyldihydrolipoamide + Thiamine diphosphate -> Hydroxy ethyl Thiamin diphosphate + lipoamide | cytosol | 1.2.4.1 | ERR1203928.contigs.RAST.CDS.2046 and ERR1203928.contigs.RAST.CDS.2047 | -
Isoleucine Transaminase | 2-Oxoglutarate + L-isoleucine <-> 3-methyl-2-oxopentanoate + L-glutamate | cytosol | 2.6.1.42 | ERR1203928.contigs.RAST.CDS.2089 | -
Leucine Transaminase | 2-Oxoglutarate + L-leucine <-> 4-methyl-2-oxopentanoate + L-glutamate | cytosol | 2.6.1.42, 2.6.1.6, 2.6.1.67 | ERR1203928.contigs.RAST.CDS.2089 | -
Valine Transaminase | 2-Oxoglutarate + L-valine <-> 3-methyl-2-oxobutanoate + L-glutamate | cytosol | 2.6.1.42, 2.6.1.6 | ERR1203928.contigs.RAST.CDS.2089 | -

Subsystem: Valine, leucine, and isoleucine metabolism